Organism: Candidatus Erwinia dacicola. Proteins placed by automatic annotation (unreviewed entries).

Sub-pathway: L-histidine from 5-phospho-alpha-D-ribose 1-diphosphate
Step 1 of 9: ATP phosphoribosyltransferase (EC 2.4.2.17). Genes: hisG (ACZ87_00782, A0A328TP38)
  1-(5-phospho-beta-D-ribosyl)-ATP + diphosphate = 5-phospho-alpha-D-ribose 1-diphosphate + ATP [RHEA:18473]
Step 3 of 9: phosphoribosyl-AMP cyclohydrolase (EC 3.5.4.19); phosphoribosyl-ATP diphosphatase (EC 3.6.1.31). Genes: hisE (ACZ87_00775, A0A1E7YUS0)
  1-(5-phospho-beta-D-ribosyl)-5'-AMP + H2O = 1-(5-phospho-beta-D-ribosyl)-5-[(5-phospho-beta-D-ribosylamino)methylideneamino]imidazole-4-carboxamide [RHEA:20049]
  1-(5-phospho-beta-D-ribosyl)-ATP + H2O = 1-(5-phospho-beta-D-ribosyl)-5'-AMP + diphosphate + H(+) [RHEA:22828]
Step 4 of 9: 1-(5-phosphoribosyl)-5-[(5-phosphoribosylamino)methylideneamino]imidazole-4-carboxamide isomerase (EC 5.3.1.16). Genes: hisA (ACZ87_00777, A0A1E7YUP8)
  1-(5-phospho-beta-D-ribosyl)-5-[(5-phospho-beta-D-ribosylamino)methylideneamino]imidazole-4-carboxamide = 5-[(5-phospho-1-deoxy-D-ribulos-1-ylimino)methylamino]-1-(5-phospho-beta-D-ribosyl)imidazole-4-carboxamide [RHEA:15469]
Step 5 of 9: imidazole glycerol-phosphate synthase (EC 4.3.2.10). Genes: hisF (ACZ87_00776, A0A1E7YUU5)
  5-[(5-phospho-1-deoxy-D-ribulos-1-ylimino)methylamino]-1-(5-phospho-beta-D-ribosyl)imidazole-4-carboxamide + L-glutamine = D-erythro-1-(imidazol-4-yl)glycerol 3-phosphate + 5-amino-1-(5-phospho-beta-D-ribosyl)imidazole-4-carboxamide + L-glutamate + H(+) [RHEA:24793]
Step 5 of 9: imidazole glycerol-phosphate synthase (EC 4.3.2.10); glutaminase (EC 3.5.1.2). Genes: hisH (ACZ87_00778, A0A1E7YUW4)
  5-[(5-phospho-1-deoxy-D-ribulos-1-ylimino)methylamino]-1-(5-phospho-beta-D-ribosyl)imidazole-4-carboxamide + L-glutamine = D-erythro-1-(imidazol-4-yl)glycerol 3-phosphate + 5-amino-1-(5-phospho-beta-D-ribosyl)imidazole-4-carboxamide + L-glutamate + H(+) [RHEA:24793]
  L-glutamine + H2O = L-glutamate + NH4(+) [RHEA:15889]
Step 6 of 9: imidazoleglycerol-phosphate dehydratase (EC 4.2.1.19); histidinol-phosphatase (EC 3.1.3.15). Genes: hisB (ACZ87_00779, A0A1E7YUY9)
  D-erythro-1-(imidazol-4-yl)glycerol 3-phosphate = 3-(imidazol-4-yl)-2-oxopropyl phosphate + H2O [RHEA:11040]
  L-histidinol phosphate + H2O = L-histidinol + phosphate [RHEA:14465]
Step 7 of 9: histidinol-phosphate transaminase (EC 2.6.1.9). Genes: hisC (ACZ87_00780, A0A1E7YUQ6)
  L-histidinol phosphate + 2-oxoglutarate = 3-(imidazol-4-yl)-2-oxopropyl phosphate + L-glutamate [RHEA:23744]
Step 9 of 9: histidinol dehydrogenase (EC 1.1.1.23). Genes: hisD (ACZ87_00781, A0A1E7YUP7)
  L-histidinol + 2 NAD(+) + H2O = L-histidine + 2 NADH + 3 H(+) [RHEA:20641]

Pathway: L-histidine biosynthesis (amino-acid biosynthesis) in Candidatus Erwinia dacicola.
